Cell Envelope Biosynthesis in Ornithinimicrobium pekingense DSM 21552
Subsystem of EMBL GEMs Ornithinimicrobium pekingense DSM 21552, a genome-scale metabolic model of Ornithinimicrobium pekingense DSM 21552. It holds 91 reactions and 32 genes.
The model file names no subsystems; reactions are grouped by the subsystem or pathway that their identifiers have in BiGG, VMH, KEGG or MetaCyc, so a group may be only a fragment of its pathway.

1. 3-oxoacyl-[acyl-carrier-protein] reductase (n-C4:0) (3OAR40), EC 1.1.1.100
   Acetoacetyl-ACP + H+ + NADPH ⇌ (3R)-3-Hydroxyacyl-[acyl-carrier protein] + NADP+  (cytosol)
   Genes: WP_022921160.1 or WP_022921359.1 or WP_022922149.1 or WP_022922734.1 or WP_029202148.1

2. 3-hydroxyacyl-[acyl-carrier-protein] dehydratase (n-C4:0) (3HAD40), EC 4.2.1.58
   (3R)-3-Hydroxyacyl-[acyl-carrier protein] → But-2-enoyl-[acyl-carrier protein] + H2O  (cytosol)

3. Enoyl-[acyl-carrier-protein] reductase (NADH) (n-C4:0) (EAR40x), EC 2.3.1.-
   But-2-enoyl-[acyl-carrier protein] + H+ + NADH → Butyryl-ACP (n-C4:0ACP) + NAD+  (cytosol)

4. 3-oxoacyl-[acyl-carrier-protein] synthase (n-C6:0) (3OAS60), EC 2.3.1.86
   Butyryl-ACP (n-C4:0ACP) + H+ + Malonyl-[acyl-carrier protein] → 3-Oxohexanoyl-[acyl-carrier protein] + Acyl carrier protein + CO2  (cytosol)
   Genes: WP_022920771.1

5. 3-oxoacyl-[acyl-carrier-protein] reductase (n-C6:0) (3OAR60), EC 2.3.1.86
   3-Oxohexanoyl-[acyl-carrier protein] + H+ + NADPH ⇌ (R)-3-Hydroxyhexanoyl-[acyl-carrier protein] + NADP+  (cytosol)
   Genes: WP_022921160.1 or WP_022921359.1 or WP_022922149.1 or WP_022922734.1 or WP_029202148.1

6. 3-hydroxyacyl-[acyl-carrier-protein] dehydratase (n-C6:0) (3HAD60), EC 4.2.1.59
   (R)-3-Hydroxyhexanoyl-[acyl-carrier protein] → H2O + Trans-Hex-2-enoyl-[acyl-carrier protein]  (cytosol)

7. Enoyl-[acyl-carrier-protein] reductase (NADH) (n-C6:0) (EAR60x), EC 2.3.1.-
   H+ + NADH + Trans-Hex-2-enoyl-[acyl-carrier protein] → Hexanoyl-ACP (n-C6:0ACP) + NAD+  (cytosol)

8. 3-oxoacyl-[acyl-carrier-protein] synthase (n-C8:0) (3OAS80), EC 2.3.1.86
   H+ + Hexanoyl-ACP (n-C6:0ACP) + Malonyl-[acyl-carrier protein] → 3-Oxooctanoyl-[acyl-carrier protein] + Acyl carrier protein + CO2  (cytosol)
   Genes: WP_022920771.1

9. 3-oxoacyl-[acyl-carrier-protein] reductase (n-C8:0) (3OAR80), EC 2.3.1.86
   3-Oxooctanoyl-[acyl-carrier protein] + H+ + NADPH ⇌ (R)-3-Hydroxyoctanoyl-[acyl-carrier protein] + NADP+  (cytosol)
   Genes: WP_022921160.1 or WP_022921359.1 or WP_022922149.1 or WP_022922734.1 or WP_029202148.1

10. Acyl-[acyl-carrier-protein] synthetase (n-C14:0) (AACPS1), EC 6.2.1.20
   Acyl carrier protein + ATP + Tetradecanoate (n-C14:0) → AMP + Myristoyl-ACP (n-C14:0ACP) + Diphosphate  (cytosol)
   Genes: WP_022920852.1

11. 3-oxoacyl-[acyl-carrier-protein] synthase (n-C16:0) (3OAS160), EC 2.3.1.86
   H+ + Malonyl-[acyl-carrier protein] + Myristoyl-ACP (n-C14:0ACP) → 3-Oxohexadecanoyl-[acyl-carrier protein] + Acyl carrier protein + CO2  (cytosol)
   Genes: WP_022920771.1

12. 3-oxoacyl-[acyl-carrier-protein] reductase (n-C16:0) (3OAR160), EC 2.3.1.86
   3-Oxohexadecanoyl-[acyl-carrier protein] + H+ + NADPH ⇌ R-3-hydroxypalmitoyl-[acyl-carrier protein] + NADP+  (cytosol)
   Genes: WP_022921160.1 or WP_022921359.1 or WP_022922149.1 or WP_022922734.1 or WP_029202148.1

13. 3-hydroxyacyl-[acyl-carrier-protein] dehydratase (n-C16:0) (3HAD160), EC 4.2.1.59
   R-3-hydroxypalmitoyl-[acyl-carrier protein] → H2O + Trans-Hexadec-2-enoyl-[acyl-carrier protein]  (cytosol)

14. Enoyl-[acyl-carrier-protein] reductase (NADH) (n-C16:0) (EAR160x), EC 1.3.1.9
   H+ + NADH + Trans-Hexadec-2-enoyl-[acyl-carrier protein] → NAD+ + Palmitoyl-ACP (n-C16:0ACP)  (cytosol)

15. 3-oxoacyl-[acyl-carrier-protein] synthase (n-C18:0) (3OAS180), EC 2.3.1.41
   H+ + Malonyl-[acyl-carrier protein] + Palmitoyl-ACP (n-C16:0ACP) → 3-Oxooctadecanoyl-[acyl-carrier protein] + Acyl carrier protein + CO2  (cytosol)
   Genes: WP_022920771.1

16. 3-oxoacyl-[acyl-carrier-protein] reductase (n-C18:0) (3OAR180), EC 1.1.1.100
   3-Oxooctadecanoyl-[acyl-carrier protein] + H+ + NADPH ⇌ (R)-3-Hydroxyoctadecanoyl-[acyl-carrier protein] + NADP+  (cytosol)
   Genes: WP_022921160.1 or WP_022921359.1 or WP_022922149.1 or WP_022922734.1 or WP_029202148.1

17. 3-hydroxyacyl-[acyl-carrier-protein] dehydratase (n-C18:0) (3HAD180), EC 4.2.1.61
   (R)-3-Hydroxyoctadecanoyl-[acyl-carrier protein] → H2O + Trans-octadec-2-enoyl-[acyl-carrier protein]  (cytosol)

18. Enoyl-[acyl-carrier-protein] reductase (NADH) (n-C18:0) (EAR180x), EC 1.3.1.9
   H+ + NADH + Trans-octadec-2-enoyl-[acyl-carrier protein] → NAD+ + Octadecanoyl-ACP (n-C18:0ACP)  (cytosol)

19. Acyl-[acyl-carrier-protein] synthetase  (n-C14:1) (AACPS2), EC 6.2.1.20
   Acyl carrier protein + ATP + Tetradecenoate (n-C14:1) → AMP + Diphosphate + Cis-tetradec-7-enoyl-[acyl-carrier protein] (n-C14:1)  (cytosol)
   Genes: WP_022920852.1

20. 3-oxoacyl-[acyl-carrier-protein] synthase (n-C16:1) (3OAS161), EC 2.3.1.41
   H+ + Malonyl-[acyl-carrier protein] + Cis-tetradec-7-enoyl-[acyl-carrier protein] (n-C14:1) → 3-oxo-cis-palm-9-eoyl-[acyl-carrier protein] + Acyl carrier protein + CO2  (cytosol)
   Genes: WP_022920771.1

21. 3-oxoacyl-[acyl-carrier-protein] reductase (n-C16:1) (3OAR161), EC 1.1.1.100
   3-oxo-cis-palm-9-eoyl-[acyl-carrier protein] + H+ + NADPH → (R)-3-hydroxy-cis-palm-9-eoyl-[acyl-carrier protein] + NADP+  (cytosol)
   Genes: WP_022921160.1 or WP_022921359.1 or WP_022922149.1 or WP_022922734.1 or WP_029202148.1

22. 3-hydroxyacyl-[acyl-carrier-protein] dehydratase (n-C16:1) (3HAD161), EC 4.2.1.61
   (R)-3-hydroxy-cis-palm-9-eoyl-[acyl-carrier protein] → H2O + Trans-3-cis-9-palmitoleoyl-[acyl-carrier protein]  (cytosol)

23. Enoyl-[acyl-carrier-protein] reductase (NADH) (n-C16:1) (EAR161x), EC 1.3.1.9
   H+ + NADH + Trans-3-cis-9-palmitoleoyl-[acyl-carrier protein] → Cis-hexadec-9-enoyl-[acyl-carrier protein] (n-C16:1) + NAD+  (cytosol)

24. 3-oxoacyl-[acyl-carrier-protein] synthase (n-C18:1) (3OAS181), EC 2.3.1.179
   H+ + Cis-hexadec-9-enoyl-[acyl-carrier protein] (n-C16:1) + Malonyl-[acyl-carrier protein] → 3-oxo-cis-vacc-11-enoyl-[acyl-carrier protein] + Acyl carrier protein + CO2  (cytosol)
   Genes: WP_022920771.1

25. 3-oxoacyl-[acyl-carrier-protein] reductase (n-C18:1) (3OAR181), EC 1.1.1.100
   3-oxo-cis-vacc-11-enoyl-[acyl-carrier protein] + H+ + NADPH → (R)-3-hydroxy-cis-vacc-11-enoyl-[acyl-carrier protein] + NADP+  (cytosol)
   Genes: WP_022921160.1 or WP_022921359.1 or WP_022922149.1 or WP_022922734.1 or WP_029202148.1

26. 3-hydroxyacyl-[acyl-carrier-protein] dehydratase (n-C18:1) (3HAD181), EC 4.2.1.61
   (R)-3-hydroxy-cis-vacc-11-enoyl-[acyl-carrier protein] → H2O + Trans-3-cis-11-vacceoyl-[acyl-carrier protein]  (cytosol)

27. Enoyl-[acyl-carrier-protein] reductase (NADPH) (n-C18:1) (EAR181y), EC 1.3.1.10
   H+ + NADPH + Trans-3-cis-11-vacceoyl-[acyl-carrier protein] → NADP+ + Cis-octadec-11-enoyl-[acyl-carrier protein] (n-C18:1)  (cytosol)

28. Acyl-[acyl-carrier-protein] synthetase  (n-C16:0) (AACPS3), EC 6.2.1.20
   Acyl carrier protein + ATP + Hexadecanoate (n-C16:0) → AMP + Palmitoyl-ACP (n-C16:0ACP) + Diphosphate  (cytosol)
   Genes: WP_022920852.1

29. Acyl-[acyl-carrier-protein] synthetase  (n-C16:1) (AACPS4)
   Acyl carrier protein + ATP + Hexadecenoate (n-C16:1) → AMP + Cis-hexadec-9-enoyl-[acyl-carrier protein] (n-C16:1) + Diphosphate  (cytosol)
   Genes: WP_022920852.1

30. Acyl-[acyl-carrier-protein] synthetase  (n-C18:1) (AACPS5)
   Acyl carrier protein + ATP + Octadecenoate (n-C18:1) → AMP + Cis-octadec-11-enoyl-[acyl-carrier protein] (n-C18:1) + Diphosphate  (cytosol)
   Genes: WP_022920852.1

31. Acyl-[acyl-carrier-protein] synthetase  (n-C18:0) (AACPS6), EC 6.2.1.20
   Acyl carrier protein + ATP + Octadecanoate (n-C18:0) → AMP + Octadecanoyl-ACP (n-C18:0ACP) + Diphosphate  (cytosol)
   Genes: WP_022920852.1

32. Acyl-[acyl-carrier-protein] synthetase  (n-C12:0) (AACPS7), EC 6.2.1.
   Acyl carrier protein + ATP + Dodecanoate (n-C12:0) → AMP + Dodecanoyl-ACP (n-C12:0ACP) + Diphosphate  (cytosol)
   Genes: WP_022920852.1

33. 3-oxoacyl-[acyl-carrier-protein] synthase (n-C14:0) (3OAS140), EC 2.3.1.86
   Dodecanoyl-ACP (n-C12:0ACP) + H+ + Malonyl-[acyl-carrier protein] → 3-Oxotetradecanoyl-[acyl-carrier protein] + Acyl carrier protein + CO2  (cytosol)
   Genes: WP_022920771.1

34. 3-oxoacyl-[acyl-carrier-protein] reductase (n-C14:0) (3OAR140), EC 2.3.1.86
   3-Oxotetradecanoyl-[acyl-carrier protein] + H+ + NADPH ⇌ (R)-3-Hydroxytetradecanoyl-[acyl-carrier protein] + NADP+  (cytosol)
   Genes: WP_022921160.1 or WP_022921359.1 or WP_022922149.1 or WP_022922734.1 or WP_029202148.1

35. Acyl-[acyl-carrier-protein] synthetase  (n-C10:0) (AACPS8), EC 6.2.1.20
   Acyl carrier protein + ATP + Decanoate (n-C10:0) → AMP + Decanoyl-ACP (n-C10:0ACP) + Diphosphate  (cytosol)
   Genes: WP_022920852.1

36. 3-oxoacyl-[acyl-carrier-protein] synthase (n-C12:0) (3OAS120), EC 2.3.1.86
   Decanoyl-ACP (n-C10:0ACP) + H+ + Malonyl-[acyl-carrier protein] → 3-Oxododecanoyl-[acyl-carrier protein] + Acyl carrier protein + CO2  (cytosol)
   Genes: WP_022920771.1

37. 3-oxoacyl-[acyl-carrier-protein] reductase (n-C12:0) (3OAR120), EC 2.3.1.86
   3-Oxododecanoyl-[acyl-carrier protein] + H+ + NADPH ⇌ (R)-3-Hydroxydodecanoyl-[acyl-carrier protein] + NADP+  (cytosol)
   Genes: WP_022921160.1 or WP_022921359.1 or WP_022922149.1 or WP_022922734.1 or WP_029202148.1

38. Acyl-[acyl-carrier-protein] synthetase  (n-C8:0) (AACPS9), EC 6.2.1.
   Acyl carrier protein + ATP + Octanoate (n-C8:0) → AMP + Octanoyl-ACP (n-C8:0ACP) + Diphosphate  (cytosol)
   Genes: WP_022920852.1

39. 3-oxoacyl-[acyl-carrier-protein] synthase (n-C10:0) (3OAS100), EC 2.3.1.86
   H+ + Malonyl-[acyl-carrier protein] + Octanoyl-ACP (n-C8:0ACP) → 3-Oxodecanoyl-[acyl-carrier protein] + Acyl carrier protein + CO2  (cytosol)
   Genes: WP_022920771.1

40. 3-oxoacyl-[acyl-carrier-protein] reductase (n-C10:0) (3OAR100), EC 2.3.1.86
   3-Oxodecanoyl-[acyl-carrier protein] + H+ + NADPH ⇌ (R)-3-Hydroxydecanoyl-[acyl-carrier protein] + NADP+  (cytosol)
   Genes: WP_022921160.1 or WP_022921359.1 or WP_022922149.1 or WP_022922734.1 or WP_029202148.1

41. 3-hydroxyacyl-[acyl-carrier-protein] dehydratase (n-C10:0) (3HAD100), EC 4.2.1.59
   (R)-3-Hydroxydecanoyl-[acyl-carrier protein] → H2O + Trans-Dec-2-enoyl-[acyl-carrier protein]  (cytosol)

42. Trans-2-decenoyl-ACP isomerase (T2DECAI)
   Trans-Dec-2-enoyl-[acyl-carrier protein] ⇌ Cis-dec-3-enoyl-[acyl-carrier protein] (n-C10:1)  (cytosol)

43. 3-oxoacyl-[acyl-carrier-protein] synthase (n-C12:1) (3OAS121), EC 2.3.1.41
   Cis-dec-3-enoyl-[acyl-carrier protein] (n-C10:1) + H+ + Malonyl-[acyl-carrier protein] → 3-oxo-cis-dodec-5-enoyl-[acyl-carrier protein] + Acyl carrier protein + CO2  (cytosol)
   Genes: WP_022920771.1

44. 3-oxoacyl-[acyl-carrier-protein] reductase (n-C12:1) (3OAR121), EC 1.1.1.100
   3-oxo-cis-dodec-5-enoyl-[acyl-carrier protein] + H+ + NADPH → (R)-3-hydroxy-cis-dodec-5-enoyl-[acyl-carrier protein] + NADP+  (cytosol)
   Genes: WP_022921160.1 or WP_022921359.1 or WP_022922149.1 or WP_022922734.1 or WP_029202148.1

45. 3-hydroxyacyl-[acyl-carrier-protein] dehydratase (n-C12:1) (3HAD121), EC 4.2.1.61
   (R)-3-hydroxy-cis-dodec-5-enoyl-[acyl-carrier protein] → H2O + Trans-3-cis-5-dodecenoyl-[acyl-carrier protein]  (cytosol)

46. Enoyl-[acyl-carrier-protein] reductase (NADPH) (n-C12:1) (EAR121y), EC 1.3.1.10
   H+ + NADPH + Trans-3-cis-5-dodecenoyl-[acyl-carrier protein] → Cis-dodec-5-enoyl-[acyl-carrier protein] (n-C12:1) + NADP+  (cytosol)

47. 3-oxoacyl-[acyl-carrier-protein] synthase (n-C14:1) (3OAS141), EC 2.3.1.41
   Cis-dodec-5-enoyl-[acyl-carrier protein] (n-C12:1) + H+ + Malonyl-[acyl-carrier protein] → 3-oxo-cis-myristol-7-eoyl-[acyl-carrier protein] + Acyl carrier protein + CO2  (cytosol)
   Genes: WP_022920771.1

48. 3-oxoacyl-[acyl-carrier-protein] reductase (n-C14:1) (3OAR141), EC 1.1.1.100
   3-oxo-cis-myristol-7-eoyl-[acyl-carrier protein] + H+ + NADPH → (R)-3-hydroxy-cis-myristol-7-eoyl-[acyl-carrier protein] + NADP+  (cytosol)
   Genes: WP_022921160.1 or WP_022921359.1 or WP_022922149.1 or WP_022922734.1 or WP_029202148.1

49. 3-hydroxyacyl-[acyl-carrier-protein] dehydratase (n-C14:1) (3HAD141), EC 4.2.1.61
   (R)-3-hydroxy-cis-myristol-7-eoyl-[acyl-carrier protein] → H2O + Trans-3-cis-7-myristoleoyl-[acyl-carrier protein]  (cytosol)

50. Enoyl-[acyl-carrier-protein] reductase (NADH) (n-C14:1) (EAR141x), EC 1.3.1.9
   H+ + NADH + Trans-3-cis-7-myristoleoyl-[acyl-carrier protein] → NAD+ + Cis-tetradec-7-enoyl-[acyl-carrier protein] (n-C14:1)  (cytosol)

51. D-alanine-D-alanine ligase (reversible) (ALAALAr), EC 6.3.2.4
   2 D-Alanine + ATP ⇌ ADP + D-Alanyl-D-alanine + H+ + Phosphate  (cytosol)
   Genes: WP_022920591.1

52. UDP-N-acetylmuramoyl-L-alanyl-D-glutamyl-meso-2,6-diaminopimeloyl-D-alanyl-D-alanine synthetase (UGMDDS), EC 6.3.2.10
   D-Alanyl-D-alanine + ATP + UDP-N-acetylmuramoyl-L-alanyl-D-gamma-glutamyl-meso-2,6-diaminopimelate → ADP + H+ + Phosphate + UDP-N-acetylmuramoyl-L-alanyl-D-glutamyl-meso-2,6-diaminopimeloyl-D-alanyl-D-alanine  (cytosol)
   Genes: WP_022921515.1

53. Phospho-N-acetylmuramoyl-pentapeptide-transferase (meso-2,6-diaminopimelate) (PAPPT3), EC 2.7.8.13
   Undecaprenyl phosphate + UDP-N-acetylmuramoyl-L-alanyl-D-glutamyl-meso-2,6-diaminopimeloyl-D-alanyl-D-alanine → Undecaprenyl-diphospho-N-acetylmuramoyl-L-alanyl-D-glutamyl-meso-2,6-diaminopimeloyl-D-alanyl-D-alanine + UMP  (cytosol)
   Genes: WP_022921514.1

54. UDP-N-acetylglucosamine-N-acetylmuramyl-(pentapeptide)pyrophosphoryl-undecaprenol N-acetylglucosamine transferase (UAGPT3), EC 2.4.1.227
   UDP-N-acetyl-D-glucosamine + Undecaprenyl-diphospho-N-acetylmuramoyl-L-alanyl-D-glutamyl-meso-2,6-diaminopimeloyl-D-alanyl-D-alanine → H+ + Undecaprenyl-diphospho-N-acetylmuramoyl-(N-acetylglucosamine)-L-ala-D-glu-meso-2,6-diaminopimeloyl-D-ala-D-ala + UDP  (cytosol)
   Genes: WP_022921511.1

55. PBP substrate translocator (UAAGMDt)
   Undecaprenyl-diphospho-N-acetylmuramoyl-(N-acetylglucosamine)-L-ala-D-glu-meso-2,6-diaminopimeloyl-D-ala-D-ala [cytosol] ⇌ Undecaprenyl-diphospho-N-acetylmuramoyl-(N-acetylglucosamine)-L-ala-D-glu-meso-2,6-diaminopimeloyl-D-ala-D-ala [extracellular space]
   Genes: WP_022921671.1

56. Murein polymerizing transglycosylase 2 (three linked units) (MPTG2ex)
   Two linked disacharide pentapeptide murein units (uncrosslinked, middle of chain) + Undecaprenyl-diphospho-N-acetylmuramoyl-(N-acetylglucosamine)-L-ala-D-glu-meso-2,6-diaminopimeloyl-D-ala-D-ala → H+ + Three linked disacharide pentapeptide murein units (uncrosslinked, middle of chain) + Undecaprenyl diphosphate  (extracellular space)
   Genes: WP_022920069.1

57. Murein crosslinking transpeptidase 1A:(A2pm->D-ala) (periplasm) (MCTP2Aex)
   Three linked disacharide pentapeptide murein units (uncrosslinked, middle of chain) → 2 D-Alanine + Three disacharide linked murein units (pentapeptide crosslinked tetrapeptide (A2pm->D-ala) tetrapeptide corsslinked tetrapeptide (A2pm->D-ala)) (middle of chain)  (extracellular space)
   Genes: WP_022920069.1

58. Murein polymerizing transglycosylase (MPTGex)
   2 Undecaprenyl-diphospho-N-acetylmuramoyl-(N-acetylglucosamine)-L-ala-D-glu-meso-2,6-diaminopimeloyl-D-ala-D-ala → 2 H+ + Two linked disacharide pentapeptide murein units (uncrosslinked, middle of chain) + 2 Undecaprenyl diphosphate  (extracellular space)
   Genes: WP_022920069.1

59. Murein crosslinking transpeptidase 1A:(A2pm->D-ala) (periplasm) (MCTP1Aex)
   Two linked disacharide pentapeptide murein units (uncrosslinked, middle of chain) → D-Alanine + Two disacharide linked murein units, pentapeptide crosslinked tetrapeptide (A2pm->D-ala) (middle of chain)  (extracellular space)
   Genes: WP_022920069.1

60. Murein crosslinking transpeptidase 1B:(A2pm->A2pm) (periplasm) (MCTP1Bex)
   Two linked disacharide pentapeptide murein units (uncrosslinked, middle of chain) → D-Alanyl-D-alanine + Two disacharide linked murein units, pentapeptide corsslinked tripeptide (A2pm->A2pm) (middle of chain)  (extracellular space)
   Genes: WP_022920069.1

61. Fatty-acid-CoA thioesterase (decanoate) (FACOAE100), EC 3.1.2.2
   Decanoyl-CoA (n-C10:0CoA) + H2O → CoA + Decanoate (n-C10:0) + H+  (cytosol)
   Genes: WP_022923021.1

62. Fatty-acid-CoA thioesterase (dodecanoate) (FACOAE120), EC 3.1.2.2
   Dodecanoyl-CoA (n-C12:0CoA) + H2O → CoA + Dodecanoate (n-C12:0) + H+  (cytosol)
   Genes: WP_022923021.1

63. Fatty-acid-CoA thioesterase (hexadecanoate) (FACOAE160), EC 3.1.2.22
   H2O + Palmitoyl-CoA (n-C16:0CoA) → CoA + H+ + Hexadecanoate (n-C16:0)  (cytosol)
   Genes: WP_022921935.1 or WP_022923021.1

64. Fatty-acid-CoA thioesterase (octadecenoate) (FACOAE181)
   H2O + Octadecenoyl-CoA (n-C18:1CoA) → CoA + H+ + Octadecenoate (n-C18:1)  (cytosol)
   Genes: WP_022923021.1

65. Fatty-acid-CoA thioesterase (hexanoate) (FACOAE60)
   H2O + Hexanoyl-CoA (n-C6:0CoA) → CoA + H+ + Hexanoate (n-C6:0)  (cytosol)
   Genes: WP_022923021.1

66. Fatty-acid-CoA thioesterase (octanoate) (FACOAE80)
   H2O + Octanoyl-CoA (n-C8:0CoA) → CoA + H+ + Octanoate (n-C8:0)  (cytosol)
   Genes: WP_022923021.1

67. Fatty-acid-CoA ligase (tetradecanoate transport via vectoral Co-A coupling) (FACOAL140t2pp)
   ATP [cytosol] + CoA [cytosol] + H+ [periplasm] + Tetradecanoate (n-C14:0) [periplasm] → AMP [cytosol] + H+ [cytosol] + Diphosphate [cytosol] + Tetradecanoyl-CoA (n-C14:0CoA) [cytosol]

68. Fatty-acid-CoA thioesterase (tetradecanoate) (FACOAE140), EC 3.1.2.2
   H2O + Tetradecanoyl-CoA (n-C14:0CoA) → CoA + H+ + Tetradecanoate (n-C14:0)  (cytosol)
   Genes: WP_022921935.1 or WP_022923021.1

69. Fatty-acid-CoA ligase (tetradecenoate transport via vectoral Co-A coupling) (FACOAL141t2pp)
   ATP [cytosol] + CoA [cytosol] + H+ [periplasm] + Tetradecenoate (n-C14:1) [periplasm] → AMP [cytosol] + H+ [cytosol] + Diphosphate [cytosol] + Tetradecenoyl-CoA (n-C14:1CoA) [cytosol]

70. Fatty-acid-CoA thioesterase (tetradecenoate) (FACOAE141)
   H2O + Tetradecenoyl-CoA (n-C14:1CoA) → CoA + H+ + Tetradecenoate (n-C14:1)  (cytosol)
   Genes: WP_022923021.1

71. Fatty-acid-CoA ligase (hexadecenoate transport via vectoral Co-A coupling) (FACOAL161t2pp)
   ATP [cytosol] + CoA [cytosol] + H+ [periplasm] + Hexadecenoate (n-C16:1) [periplasm] → AMP [cytosol] + H+ [cytosol] + Hexadecenoyl-CoA (n-C16:1CoA) [cytosol] + Diphosphate [cytosol]

72. Fatty-acid-CoA thioesterase (hexadecenoate) (FACOAE161)
   H2O + Hexadecenoyl-CoA (n-C16:1CoA) → CoA + H+ + Hexadecenoate (n-C16:1)  (cytosol)
   Genes: WP_022921935.1 or WP_022923021.1

73. Fatty-acid-CoA ligase (octadecanoate transport via vectoral Co-A coupling) (FACOAL180t2pp)
   ATP [cytosol] + CoA [cytosol] + H+ [periplasm] + Octadecanoate (n-C18:0) [periplasm] → AMP [cytosol] + H+ [cytosol] + Diphosphate [cytosol] + Stearoyl-CoA (n-C18:0CoA) [cytosol]

74. Fatty-acid-CoA thioesterase (octadecanoate) (FACOAE180), EC 3.1.2.2
   H2O + Stearoyl-CoA (n-C18:0CoA) → CoA + H+ + Octadecanoate (n-C18:0)  (cytosol)
   Genes: WP_022923021.1

75. Glucosamine-1-phosphate N-acetyltransferase (G1PACT), EC 2.3.1.157
   Acetyl-CoA + D-Glucosamine 1-phosphate → N-Acetyl-D-glucosamine 1-phosphate + CoA + H+  (cytosol)
   Genes: WP_022922475.1

76. UDP-N-acetylglucosamine diphosphorylase (UAGDP), EC 2.7.7.23
   N-Acetyl-D-glucosamine 1-phosphate + H+ + UTP → Diphosphate + UDP-N-acetyl-D-glucosamine  (cytosol)
   Genes: WP_022922475.1

77. UDP-N-acetylglucosamine 1-carboxyvinyltransferase (UAGCVT), EC 2.5.1.7
   Phosphoenolpyruvate + UDP-N-acetyl-D-glucosamine → Phosphate + UDP-N-acetyl-3-O-(1-carboxyvinyl)-D-glucosamine  (cytosol)
   Genes: WP_029202438.1

78. UDP-N-acetylenolpyruvoylglucosamine reductase (UAPGR), EC 1.3.1.98
   H+ + NADPH + UDP-N-acetyl-3-O-(1-carboxyvinyl)-D-glucosamine → NADP+ + UDP-N-acetylmuramate  (cytosol)
   Genes: WP_022919860.1

79. UDP-N-acetylmuramoyl-L-alanine synthetase (UAMAS), EC 6.3.2.8
   L-Alanine + ATP + UDP-N-acetylmuramate → ADP + H+ + Phosphate + UDP-N-acetylmuramoyl-L-alanine  (cytosol)
   Genes: WP_084617374.1

80. UDP-N-acetylmuramoyl-L-alanyl-D-glutamate synthetase (UAMAGS), EC 6.3.2.9
   ATP + D-Glutamate + UDP-N-acetylmuramoyl-L-alanine → ADP + H+ + Phosphate + UDP-N-acetylmuramoyl-L-alanyl-D-glutamate  (cytosol)
   Genes: WP_051145530.1

81. UDP-N-acetylmuramoyl-L-alanyl-D-glutamyl-meso-2,6-diaminopimelate synthetase (UAAGDS), EC 6.3.2.13
   Meso-2,6-Diaminoheptanedioate + ATP + UDP-N-acetylmuramoyl-L-alanyl-D-glutamate → ADP + H+ + Phosphate + UDP-N-acetylmuramoyl-L-alanyl-D-gamma-glutamyl-meso-2,6-diaminopimelate  (cytosol)
   Genes: WP_022920336.1 or WP_022921107.1

82. UTP-glucose-1-phosphate uridylyltransferase (irreversible) (GALUi), EC 2.7.7.9
   D-Glucose 1-phosphate + H+ + UTP → Diphosphate + UDPglucose  (cytosol)
   Genes: WP_084617545.1

83. UDPglucose 6-dehydrogenase (UDPGD), EC 1.1.1.22
   H2O + 2 NAD+ + UDPglucose → 3 H+ + 2 NADH + UDP-D-glucuronate  (cytosol)
   Genes: WP_022920095.1 or WP_084617040.1

84. Glutamine-fructose-6-phosphate transaminase (GF6PTA), EC 2.6.1.16
   D-Fructose 6-phosphate + L-Glutamine → D-Glucosamine 6-phosphate + L-Glutamate  (cytosol)
   Genes: WP_029202677.1

85. Phosphoglucosamine mutase (PGAMT), EC 5.4.2.10
   D-Glucosamine 1-phosphate ⇌ D-Glucosamine 6-phosphate  (cytosol)

86. Glutamate racemase (GLUR), EC 5.1.1.3
   D-Glutamate ⇌ L-Glutamate  (cytosol)
   Genes: WP_022922799.1

87. Myo-inositol 1-phosphatase (MI1PP), EC 3.1.3.25
   H2O + 1D-myo-Inositol 1-phosphate → Myo-Inositol + Phosphate  (cytosol)
   Genes: WP_022921301.1 or WP_029202446.1

88. DTDP-4-dehydrorhamnose reductase (TDPDRR), EC 1.1.1.133
   DTDP-4-dehydro-6-deoxy-L-mannose + H+ + NADPH → DTDP-L-rhamnose + NADP+  (cytosol)

89. Undecaprenyl-diphosphatase (UDCPDP)
   H2O + Undecaprenyl diphosphate → H+ + Phosphate + Undecaprenyl phosphate  (cytosol)
   Genes: WP_022923070.1

90. GDP-mannose phyrophosphatase (GDPMNP), EC 3.6.1.21
   GDP-D-mannose + H2O → GMP + 2 H+ + D-Mannose 1-phosphate  (cytosol)

91. Mannose-1-phosphate guanylyltransferase (GDP) (MAN1PT2), EC 2.7.7.22
   GDP + H+ + D-Mannose 1-phosphate → GDP-D-mannose + Phosphate  (cytosol)
   Genes: WP_022920355.1 or WP_022921975.1